Tyrosine metabolism - Paenibacillus naphthalenovorans
KEGG pathway pnp00350
Organism: Paenibacillus naphthalenovorans (Prokaryotes > Bacteria > Bacilli > Paenibacillus)
The steps and any description are KEGG's general ones. This genome's genes are matched to them by orthology.
Class: Metabolism > Amino acid metabolism

Reactions
- L-Tyrosine <=> 3-(4-Hydroxyphenyl)pyruvate. L-Tyrosine + 2-Oxoglutarate <=> 3-(4-Hydroxyphenyl)pyruvate + L-Glutamate (R00734, EC 2.6.1.9). Catalysed by histidinol-phosphate aminotransferase: IJ22_22870.
- 3,4-Dihydroxyphenylacetate <=> 2-Hydroxy-5-carboxymethylmuconate semialdehyde. 3,4-Dihydroxyphenylacetate + Oxygen <=> 2-Hydroxy-5-carboxymethylmuconate semialdehyde (R03303, EC 1.13.11.15). Catalysed by 3,4-dihydroxyphenylacetate 2,3-dioxygenase: IJ22_00720.
- Tyramine => 4-Hydroxyphenylacetaldehyde. Tyramine + H2O + Oxygen <=> 4-Hydroxyphenylacetaldehyde + Ammonia + Hydrogen peroxide (R02382, EC 1.4.3.21). Catalysed by primary-amine oxidase: IJ22_08160.
- 2,5-Dihydroxybenzoate => Maleylpyruvate. 2,5-Dihydroxybenzoate + Oxygen <=> Maleylpyruvate (R02656, EC 1.13.11.4). Catalysed by gentisate 1,2-dioxygenase: IJ22_00980, IJ22_26160, IJ22_51700.
- 4-Hydroxyphenylacetate => 3,4-Dihydroxyphenylacetate. 4-Hydroxyphenylacetate + Oxygen + NADH + H+ <=> 3,4-Dihydroxyphenylacetate + NAD+ + H2O (R02698, EC 1.14.14.9). Catalysed by 4-hydroxyphenylacetate 3-monooxygenase: IJ22_02430, IJ22_35230, IJ22_35330, IJ22_36190, IJ22_40300, IJ22_40320, IJ22_47340, IJ22_47350; FAD reductase [NAD(P)H]: IJ22_33750.
- 4-Hydroxyphenylacetaldehyde => 4-Hydroxyphenylethanol. 4-Hydroxyphenylethanol + NAD+ <=> 4-Hydroxyphenylacetaldehyde + NADH + H+ (R04304, EC 1.1.1.90). Catalysed by aryl-alcohol dehydrogenase: IJ22_02060.
- 2,4-Dihydroxyhept-2-enedioate => Succinate semialdehyde. Succinate semialdehyde + Pyruvate <=> 2,4-Dihydroxyhept-2-enedioate (R01647, EC 4.1.2.52). Catalysed by 4-hydroxy-2-oxoheptanedioate aldolase: IJ22_15070.
- Succinate semialdehyde => Succinate. Succinate semialdehyde + NAD+ + H2O <=> Succinate + NADH + H+ (R00713, EC 1.2.1.16). Catalysed by succinate-semialdehyde dehydrogenase / glutarate-semialdehyde dehydrogenase: IJ22_22170, IJ22_33430, IJ22_51950.
- Succinate semialdehyde => Succinate. Succinate semialdehyde + NADP+ + H2O <=> Succinate + NADPH + H+ (R00714, EC 1.2.1.16, 1.2.1.79). Catalysed by succinate-semialdehyde dehydrogenase / glutarate-semialdehyde dehydrogenase: IJ22_22170, IJ22_33430, IJ22_51950.
- Dopamine => 3,4-Dihydroxyphenylacetaldehyde. Dopamine + H2O + Oxygen <=> 3,4-Dihydroxyphenylacetaldehyde + Ammonia + Hydrogen peroxide (R04300, EC 1.4.3.21). Catalysed by primary-amine oxidase: IJ22_08160.
- 3-Hydroxyphenylacetate => 3,4-Dihydroxyphenylacetate. 3-Hydroxyphenylacetate + Oxygen + NADH + H+ <=> 3,4-Dihydroxyphenylacetate + NAD+ + H2O (R03299, EC 1.14.14.9). Catalysed by 4-hydroxyphenylacetate 3-monooxygenase: IJ22_02430, IJ22_35230, IJ22_35330, IJ22_36190, IJ22_40300, IJ22_40320, IJ22_47340, IJ22_47350; FAD reductase [NAD(P)H]: IJ22_33750.
- 3,4-Dihydroxyphenylethyleneglycol <=> 3,4-Dihydroxymandelaldehyde. 3,4-Dihydroxyphenylethyleneglycol + NAD+ <=> 3,4-Dihydroxymandelaldehyde + NADH + H+ (R04880, EC 1.1.1.1). Catalysed by S-(hydroxymethyl)glutathione dehydrogenase / alcohol dehydrogenase: IJ22_21770; alcohol dehydrogenase, propanol-preferring: IJ22_29340.
